Ligand: ICAM5
Organism: Equus caballus

Receptors in cell-cell communication lists:
- ITGAL: listed by ConnectomeDB2025; inferred from the human pair; PMID 10741396, 8995416
- ITGB1: listed by ConnectomeDB2025; inferred from the human pair; PMID 23015592
- ITGB2: listed by ConnectomeDB2025; inferred from the human pair; PMID 10741396, 8995416